Nitrate reduction (assimilation) in Phocoenobacter uteri

Class: Nitrogen metabolism. Proteins placed by automatic annotation (unreviewed entries).

Member: nitrite reductase (cytochrome; ammonia-forming) (EC 1.7.2.2). Genes: nrfA (NCTC12872_00291, A0A379C831)
  6 Fe(III)-[cytochrome c] + NH4(+) + 2 H2O = 6 Fe(II)-[cytochrome c] + nitrite + 8 H(+) [RHEA:13089]
